Organism: Terasakiispira papahanaumokuakeensis. Proteins placed by automatic annotation (unreviewed entries).

Member: cytochrome-c oxidase (EC 7.1.1.9). Genes: BFW38_11330 (A0A1E2VAJ7)
  4 Fe(II)-[cytochrome c] + O2 + 8 H(+)(in) = 4 Fe(III)-[cytochrome c] + 2 H2O + 4 H(+)(out) [RHEA:11436]
Other members. Genes: BFW38_11345 (A0A1E2VB09)

Pathway: oxidative phosphorylation (energy metabolism) in Terasakiispira papahanaumokuakeensis.
